# Aldosterone-regulated sodium reabsorption - Phocoena phocoena (harbor porpoise)
KEGG pathway pphc04960
Organism: Phocoena phocoena (harbor porpoise) (Eukaryotes > Animals > Mammals > Artiodactyla)
The steps and any description are KEGG's general ones. This genome's genes are matched to them by orthology.
Only part of this genome's gene assignments is listed here.
Class: Organismal Systems > Excretory system

## Interactions and regulation (reference wiring, genes placed by orthology)
  Key: -> activation, -| inhibition, => induced expression, =| repressed expression, --- binding, -+- dissociation, ..> indirect effect, -/- lost interaction, ... state change.
  Cortisol -> NR3C2
  NR3C2 => SCNN1A/SCNN1B/SCNN1G; SGK1/136128132 [SGK1]; KRAS; ATP1A2 group (ATP1A2, ATP1A1, ATP1A3, ATP1B3, ATP1B2, ATP1B1, ATP1B4, FXYD2, 136121093 [ATP1A])
  SGK1/136128132 [SGK1] -> KCNJ1
  SGK1/136128132 [SGK1] -| NEDD4L (phosphorylation)
  NEDD4L ubiquitinates SCNN1A/SCNN1B/SCNN1G
  KRAS -> PIK3R1 group (PIK3R1, PIK3R2, PIK3R3, PIK3CB, PIK3CA, PIK3CD) (indirect effect)
  PIK3R1 group -> Phosphatidylinositol-3,4,5-trisphosphate
  Phosphatidylinositol-3,4,5-trisphosphate -> PDPK1
  PDPK1 -> SGK1/136128132 [SGK1] (phosphorylation)
  Aldosterone -> NR3C2
  SFN --- NEDD4L
  INS -> INSR
  INSR -> IRS1
  IRS1 -> PIK3R1 group
  IGF1 -> INSR

## Genes
  HSD11B2 (136140504): 11-beta-hydroxysteroid dehydrogenase type 2 [K00071; EC 1.1.1.-]
  PIK3CB (136121894): phosphatidylinositol-4,5-bisphosphate 3-kinase catalytic subunit alpha/beta/delta [K00922; EC 2.7.1.153]
  PIK3CA (136122218): phosphatidylinositol-4,5-bisphosphate 3-kinase catalytic subunit alpha/beta/delta [K00922; EC 2.7.1.153]
  PIK3CD (136137001): phosphatidylinositol-4,5-bisphosphate 3-kinase catalytic subunit alpha/beta/delta [K00922; EC 2.7.1.153]
  FXYD2 (136126782): sodium/potassium-transporting ATPase subunit gamma (FXYD domain-containing ion transport regulator 2) [K01538]
  ATP1A2 (136120407): sodium/potassium-transporting ATPase subunit alpha [K01539; EC 7.2.2.13]
  136121093: sodium/potassium-transporting ATPase subunit alpha [K01539; EC 7.2.2.13]
  ATP1A1 (136134762): sodium/potassium-transporting ATPase subunit alpha [K01539; EC 7.2.2.13]
  ATP1A3 (136140434): sodium/potassium-transporting ATPase subunit alpha [K01539; EC 7.2.2.13]
  ATP1B3 (136122391): sodium/potassium-transporting ATPase subunit beta [K01540]
  ATP1B2 (136138239): sodium/potassium-transporting ATPase subunit beta [K01540]
  ATP1B1 (136139036): sodium/potassium-transporting ATPase subunit beta [K01540]
  ATP1B4 (136142533): sodium/potassium-transporting ATPase subunit beta [K01540]
  PIK3R1 (136120986): phosphoinositide-3-kinase regulatory subunit alpha/beta/delta [K02649]
  PIK3R2 (136121133): phosphoinositide-3-kinase regulatory subunit alpha/beta/delta [K02649]
  PIK3R3 (136139988): phosphoinositide-3-kinase regulatory subunit alpha/beta/delta [K02649]
  PRKCA (136138678): classical protein kinase C alpha type [K02677; EC 2.7.11.13]
  MAPK1 (136133325): mitogen-activated protein kinase 1/3 [K04371; EC 2.7.11.24]
  MAPK3 (136134400): mitogen-activated protein kinase 1/3 [K04371; EC 2.7.11.24]
  INS (136126649): (RefSeq) insulin [K04526]
  INSR (136120993): insulin receptor [K04527; EC 2.7.10.1]
  SCNN1A (136130408): amiloride-sensitive sodium channel subunit alpha [K04824]
  SCNN1B (136134369): amiloride-sensitive sodium channel subunit beta [K04825]
  SCNN1G (136134366): amiloride-sensitive sodium channel subunit gamma [K04827]
  KCNJ1 (136127293): potassium inwardly-rectifying channel subfamily J member 1 [K04995]
  IGF1 (136130428): (RefSeq) insulin-like growth factor I isoform X1 [K05459]
  PDPK1 (136134652): 3-phosphoinositide dependent protein kinase-1 [K06276; EC 2.7.11.1]
  SFN (136119444): stratifin [K06644]
  KRAS (136130334): GTPase KRas [K07827]
  NR3C2 (136123788): mineralocorticoid receptor [K08555]
  136128132: serum/glucocorticoid-regulated kinase 1 [K13302; EC 2.7.11.1]
  SGK1 (136132127): serum/glucocorticoid-regulated kinase 1 [K13302; EC 2.7.11.1]
  NEDD4L (136132759): E3 ubiquitin-protein ligase NEDD4-like [K13305; EC 2.3.2.26]
  NHERF2 (136134640): sodium/hydrogen exchange regulatory cofactor NHE-RF2 [K13358]
  IRS1 (136125863): insulin receptor substrate 1 [K16172]
  PRKCB (136134693): classical protein kinase C beta type [K19662; EC 2.7.11.13]
  PRKCG (136141461): classical protein kinase C gamma type [K19663; EC 2.7.11.13]
